Organism: Clostridium fermenticellae. Proteins placed by automatic annotation (unreviewed entries).

Sub-pathway: spermidine from putrescine
Step 1 of 1: spermidine synthase (EC 2.5.1.16). Genes: speE (D4Z93_04470, A0A386H2A5)
  S-adenosyl 3-(methylsulfanyl)propylamine + putrescine = S-methyl-5'-thioadenosine + spermidine + H(+) [RHEA:12721]

Pathway: spermidine biosynthesis (amine and polyamine biosynthesis) in Clostridium fermenticellae.
